Organism: Jezberella montanilacus. Proteins placed by automatic annotation (unreviewed entries).

Sub-pathway: L-histidine from 5-phospho-alpha-D-ribose 1-diphosphate
Step 1 of 9: ATP phosphoribosyltransferase (EC 2.4.2.17). Genes: hisG (BCM14_1218, A0A2T0XHJ5)
  1-(5-phospho-beta-D-ribosyl)-ATP + diphosphate = 5-phospho-alpha-D-ribose 1-diphosphate + ATP [RHEA:18473]
Step 2 of 9: phosphoribosyl-ATP diphosphatase (EC 3.6.1.31). Genes: hisE (BCM14_1225, A0A2T0XHG5)
  1-(5-phospho-beta-D-ribosyl)-ATP + H2O = 1-(5-phospho-beta-D-ribosyl)-5'-AMP + diphosphate + H(+) [RHEA:22828]
Step 3 of 9: phosphoribosyl-AMP cyclohydrolase (EC 3.5.4.19); phosphoribosyl-ATP diphosphatase (EC 3.6.1.31). Genes: hisI (BCM14_1224, A0A2T0XHL4)
  1-(5-phospho-beta-D-ribosyl)-5'-AMP + H2O = 1-(5-phospho-beta-D-ribosyl)-5-[(5-phospho-beta-D-ribosylamino)methylideneamino]imidazole-4-carboxamide [RHEA:20049]
  1-(5-phospho-beta-D-ribosyl)-ATP + H2O = 1-(5-phospho-beta-D-ribosyl)-5'-AMP + diphosphate + H(+) [RHEA:22828]
Step 4 of 9: 1-(5-phosphoribosyl)-5-[(5-phosphoribosylamino)methylideneamino]imidazole-4-carboxamide isomerase (EC 5.3.1.16). Genes: hisA (BCM14_1222, A0A2T0XHK4)
  1-(5-phospho-beta-D-ribosyl)-5-[(5-phospho-beta-D-ribosylamino)methylideneamino]imidazole-4-carboxamide = 5-[(5-phospho-1-deoxy-D-ribulos-1-ylimino)methylamino]-1-(5-phospho-beta-D-ribosyl)imidazole-4-carboxamide [RHEA:15469]
Step 5 of 9: imidazole glycerol-phosphate synthase (EC 4.3.2.10). Genes: hisF (BCM14_1223, A0A2T0XHI4)
  5-[(5-phospho-1-deoxy-D-ribulos-1-ylimino)methylamino]-1-(5-phospho-beta-D-ribosyl)imidazole-4-carboxamide + L-glutamine = D-erythro-1-(imidazol-4-yl)glycerol 3-phosphate + 5-amino-1-(5-phospho-beta-D-ribosyl)imidazole-4-carboxamide + L-glutamate + H(+) [RHEA:24793]
Step 5 of 9: imidazole glycerol-phosphate synthase (EC 4.3.2.10); glutaminase (EC 3.5.1.2). Genes: hisH (BCM14_1221, A0A2T0XHG3)
  5-[(5-phospho-1-deoxy-D-ribulos-1-ylimino)methylamino]-1-(5-phospho-beta-D-ribosyl)imidazole-4-carboxamide + L-glutamine = D-erythro-1-(imidazol-4-yl)glycerol 3-phosphate + 5-amino-1-(5-phospho-beta-D-ribosyl)imidazole-4-carboxamide + L-glutamate + H(+) [RHEA:24793]
  L-glutamine + H2O = L-glutamate + NH4(+) [RHEA:15889]
Step 6 of 9: imidazoleglycerol-phosphate dehydratase (EC 4.2.1.19). Genes: hisB (BCM14_1220, A0A2T0XHG4)
  D-erythro-1-(imidazol-4-yl)glycerol 3-phosphate = 3-(imidazol-4-yl)-2-oxopropyl phosphate + H2O [RHEA:11040]
Step 7 of 9: histidinol-phosphate transaminase (EC 2.6.1.9). Genes: hisC (BCM14_2765, A0A2T0XC55), hisC (BCM14_0752, A0A2T0XK19)
  L-histidinol phosphate + 2-oxoglutarate = 3-(imidazol-4-yl)-2-oxopropyl phosphate + L-glutamate [RHEA:23744]
Step 9 of 9: histidinol dehydrogenase (EC 1.1.1.23). Genes: hisD (BCM14_1219, A0A2T0XHK2)
  L-histidinol + 2 NAD(+) + H2O = L-histidine + 2 NADH + 3 H(+) [RHEA:20641]

Not placed at a step:
Other members. Genes: hisZ (BCM14_2770, A0A2T0XC71)

Pathway: L-histidine biosynthesis (amino-acid biosynthesis) in Jezberella montanilacus.
